Organism: Stenotrophomonas beteli. Proteins placed by automatic annotation (unreviewed entries).

Member: 4-hydroxybenzoate polyprenyltransferase (EC 2.5.1.39). Genes: ubiA (ARC23_02515, A0A0R0AUL5)
  all-trans-octaprenyl diphosphate + 4-hydroxybenzoate = 4-hydroxy-3-(all-trans-octaprenyl)benzoate + diphosphate [RHEA:27782]
Member: 3-demethylubiquinol 3-O-methyltransferase (EC 2.1.1.64); 2-polyprenyl-6-hydroxyphenol methylase (EC 2.1.1.222). Genes: ubiG (ARC23_04540, A0A0R0B676)
  a 3-demethylubiquinol + S-adenosyl-L-methionine = a ubiquinol + S-adenosyl-L-homocysteine + H(+) [RHEA:44380]
  a 3-(all-trans-polyprenyl)benzene-1,2-diol + S-adenosyl-L-methionine = a 2-methoxy-6-(all-trans-polyprenyl)phenol + S-adenosyl-L-homocysteine + H(+) [RHEA:31411]
Member: 3-demethoxyubiquinol 3-hydroxylase (EC 1.14.99.60). Genes: coq7 (ARC23_15040, A0A0R0B8G6)
  a 5-methoxy-2-methyl-3-(all-trans-polyprenyl)benzene-1,4-diol + AH2 + O2 = a 3-demethylubiquinol + A + H2O [RHEA:50908]
Other members. Genes: ARC23_19820 (A0A0R0ANJ2), ARC23_16180 (A0A0R0AV41), ARC23_19815 (A0A0R0AXK2), ubiJ (ARC23_11975, A0A0R0AZ75), ARC23_18100 (A0A0R0AZX5), ubiE (ARC23_10085, A0A0R0B340), ubiK (ARC23_02730, A0A0R0B785), ARC23_11980 (A0A0R0B8N8)

Pathway: ubiquinone biosynthesis (cofactor biosynthesis) in Stenotrophomonas beteli.
